One subsystem of 16bestgem Ascophyllum nodosum MALE, a genome-scale metabolic model of Ascophyllum nodosum: 3 reactions and 16 genes.

1. 1-Deoxy-D-xylulose-5-phosphate pyruvate-lyase (carboxylating)
   H+ + pyruvate + D-glyceraldehyde 3-phosphate -> 1-deoxy-D-xylulose 5-phosphate + CO2  (cytosol)
   Genes: (A_nodosum_M_contig578_18_1) or (A_nodosum_M_contig2065_6_1)

2. thiazole synthase
   1-deoxy-D-xylulose 5-phosphate + 2-iminoacetate + a thiocarboxylated-[ThiS sulfur-carrier protein] -> 2-[(2R,5Z)-2-carboxy-4-methylthiazol-5(2H)-ylidene]ethyl phosphate + 2 H2O + a [ThiS sulfur-carrier protein]  (cytosol)
   Genes: A_nodosum_M_contig2489_44_1

3. cysteine:[ThiI sulfur-carrier protein]-L-cysteine sulfurtransferase desulfurase
   L-cysteine + a [ThiI sulfur-carrier protein]-L-cysteine -> L-alanine + a [ThiI sulfur-carrier protein]-S-sulfanyl-L-cysteine  (cytosol)
   Genes: (A_nodosum_M_contig2626_2_3) or (A_nodosum_M_contig2390_1_1 and A_nodosum_M_contig6439_1_3) or (A_nodosum_M_contig1447_21_1) or (A_nodosum_M_contig188_12_1 and A_nodosum_M_contig115_39_1 and A_nodosum_M_contig115_49_1 and A_nodosum_M_contig132_32_4 and A_nodosum_M_contig622_2_1 and A_nodosum_M_contig6747_4_1) or (A_nodosum_M_contig2390_1_1 and A_nodosum_M_contig6439_1_3 and A_nodosum_M_contig2390_3_1 and A_nodosum_M_contig2390_2_1) or (A_nodosum_M_contig622_2_1 and A_nodosum_M_contig188_12_1 and A_nodosum_M_contig115_39_1 and A_nodosum_M_contig115_49_1) or (A_nodosum_M_contig132_32_4) or (A_nodosum_M_contig209_10_1)

Subsystem: thiazole component of thiamine diphosphate biosynthesis I